# Solyc10g086270.1 targets

Organism: Solanum lycopersicum
Source: PlantRegMap
Method: promoter motif matches that lie in conserved elements or pass the FunTFBS conservation filter

Targets with a functional binding site (FunTFBS) (5):
Solyc00g058490.1, Solyc01g097180.2, Solyc07g056300.1, Solyc08g014070.1, Solyc08g076440.2

Targets with a motif in a conserved element (28):
RPB2-2, sbt3, Solyc01g068160.2, Solyc02g080720.1, Solyc02g085320.1, Solyc03g007790.2, Solyc03g063270.2, Solyc03g093310.2, Solyc03g113250.2, Solyc04g008420.1, Solyc04g015070.2, Solyc05g025700.1, Solyc06g009570.1, Solyc06g073010.2, Solyc07g032650.1, Solyc07g032790.1, Solyc07g048090.1, Solyc07g049280.2, Solyc07g053700.2, Solyc07g055840.2, Solyc09g008850.2, Solyc09g025310.2, Solyc10g084900.1, Solyc11g010130.1, Solyc11g010140.1,
Solyc11g021100.1, Solyc12g036020.1, Style2.1
